Organism: Oceanidesulfovibrio marinus CS1, genome GCF_013085545.1 (Thermodesulfobacteriota); 9 of 10 orthologous groups of one pathway present.

- PyrB, Asparta (COG0540; Hte carbamoyltransferase, catalytic subunit): E8L03_RS14695 (WP_171267735.1, 319 aa)
- AllB, Dihydroorotase (COG0044; EC 3.5.2.3): E8L03_RS05135 (WP_171266746.1, 458 aa), E8L03_RS14690 (WP_171267734.1, 422 aa)
- PyrD, Dihydroorotate dehydrogenase (COG0167; EC 1.3.5.2): E8L03_RS05155 (WP_171266748.1, 400 aa), E8L03_RS19515 (WP_171268262.1, 311 aa)
- PyrE, Orotate phosphoribosyltransferase (COG0461; EC 2.4.2.10): E8L03_RS15245 (WP_144234024.1, 201 aa)
- PyrF, Orotidine-5'-phosphate decarboxylase (COG0284; EC 4.1.1.23): E8L03_RS16280 (WP_171267930.1, 235 aa)
- Adk, Adenylate kinase (COG0563; EC 2.7.4.3): E8L03_RS04255 (WP_144234629.1, 223 aa)
- PyrH, Uridylate kinase (COG0528; EC 2.7.4.22): E8L03_RS09580 (WP_171267220.1, 239 aa)
- Ndk, Nucleoside diphosphate kinase (COG0105; EC 2.7.4.6): E8L03_RS06165 (WP_144305732.1, 139 aa)
- PyrG, CTP synthase (UTP-ammonia lyase) (COG0504; EC 6.3.4.2): E8L03_RS03410 (WP_144307360.1, 543 aa)
Not found in this genome: PyrC (COG0418)

Pathway or system: Pyrimidine biosynthesis.
